L-tryptophan biosynthesis in Kerstersia gyiorum

Class: Amino-acid biosynthesis. Proteins placed by automatic annotation (unreviewed entries).

Sub-pathway: L-tryptophan from chorismate
Step 2 of 5: anthranilate phosphoribosyltransferase (EC 2.4.2.18). Genes: trpD (AAV32_03175, A0A171KX79)
  N-(5-phospho-beta-D-ribosyl)anthranilate + diphosphate = 5-phospho-alpha-D-ribose 1-diphosphate + anthranilate [RHEA:11768]
Step 3 of 5: phosphoribosylanthranilate isomerase (EC 5.3.1.24). Genes: trpF (AAV32_06340, A0A171KV59)
  N-(5-phospho-beta-D-ribosyl)anthranilate = 1-(2-carboxyphenylamino)-1-deoxy-D-ribulose 5-phosphate [RHEA:21540]
Step 4 of 5: indole-3-glycerol-phosphate synthase (EC 4.1.1.48). Genes: trpC (AAV32_03180, A0A171KWL4)
  1-(2-carboxyphenylamino)-1-deoxy-D-ribulose 5-phosphate + H(+) = (1S,2R)-1-C-(indol-3-yl)glycerol 3-phosphate + CO2 + H2O [RHEA:23476]
Step 5 of 5: tryptophan synthase (EC 4.2.1.20). Genes: trpB (AAV32_16560, A0A171KNN0), trpA (AAV32_01485, A0A171KVV3), trpB (AAV32_01490, A0A171KVV4), AAV32_02515 (A0A171KWB5), trpB (AAV32_00200, A0A171KWX0)
  (1S,2R)-1-C-(indol-3-yl)glycerol 3-phosphate + L-serine = D-glyceraldehyde 3-phosphate + L-tryptophan + H2O [RHEA:10532]
